Fructose and mannose metabolism in Encephalitozoon hellem (strain ATCC 50504)
Subsystem of Path2Models BMID000000142102, a genome-scale metabolic model of Encephalitozoon hellem (strain ATCC 50504). It holds 8 reactions and 4 genes.
The model assigns no subsystems; reactions are grouped by the KEGG pathway of their KEGG reaction, so a group may be only a fragment of its pathway. Arrows are two-way because the pipeline did not curate directions.

reaction | equation | compartment | EC | gene rule | PMID
D-fructose-1,6-bisphosphate D-glyceraldehyde-3-phosphate-lyase (glycerone-phosphate-forming) | D-fructofuranose 1,6-bisphosphate(4-) ⇌ D-glyceraldehyde 3-phosphate + glycerone phosphate | intracellular | 4.1.2.13 | EHEL_010100 | -
D-glyceraldehyde-3-phosphate aldose-ketose-isomerase | glycerone phosphate ⇌ D-glyceraldehyde 3-phosphate | intracellular | 5.3.1.1 | EHEL_110110 | -
D-Fructose 1-phosphate D-glyceraldehyde-3-phosphate-lyase | D-glyceraldehyde + glycerone phosphate ⇌ D-fructofuranose 1-phosphate(2-) | intracellular | 4.1.2.13 | EHEL_010100 | -
ATP:D-fructose-6-phosphate 1-phosphotransferase | H(+) + D-fructofuranose 1,6-bisphosphate(4-) + ADP ⇌ ATP + beta-D-fructofuranose 6-phosphate(2-) | intracellular | 2.7.1.11 | EHEL_030590 | -
ATP:D-fructose 6-phosphotransferase | H(+) + ADP + beta-D-fructofuranose 6-phosphate(2-) ⇌ beta-D-fructofuranose + ATP | intracellular | 2.7.1.1, 2.7.1.4 | EHEL_111430 | -
D-Fructose-1,6-bisphosphate 1-phosphohydrolase | H2O + D-fructofuranose 1,6-bisphosphate(4-) ⇌ beta-D-fructofuranose 6-phosphate(2-) + phosphate | intracellular | 3.1.3.11 | EHEL_030590 | -
ATP:D-mannose 6-phosphotransferase | H(+) + D-mannopyranose 6-phosphate(2-) + ADP ⇌ D-mannopyranose + ATP | intracellular | 2.7.1.1, 2.7.1.7 | EHEL_111430 | -
Protein-N(pai)-phosphohistidine:sugar N(pai)-phosphotransferase | 2 H(+) + D-mannopyranose 6-phosphate(2-) + Protein histidine ⇌ D-mannopyranose + Protein N(pi)-phospho-L-histidine | intracellular | 2.7.1.69 | EHEL_111430 | -